Malonyl-CoA biosynthesis in Novacetimonas cocois

Class: Lipid metabolism. Proteins placed by automatic annotation (unreviewed entries).

Sub-pathway: malonyl-CoA from acetyl-CoA
Step 1 of 1: biotin carboxylase (EC 6.3.4.14). Genes: accC (NJLHNGOC_10295, A0A365YU04), accC (NJLHNGOC_07200, A0A365YYT8)
  N(6)-biotinyl-L-lysyl-[protein] + hydrogencarbonate + ATP = N(6)-carboxybiotinyl-L-lysyl-[protein] + ADP + phosphate + H(+) [RHEA:13501]
Step 1 of 1: acetyl-CoA carboxytransferase (EC 2.1.3.15). Genes: accD (NJLHNGOC_14540, A0A365YRU0), accA (NJLHNGOC_02965, A0A365Z0M3)
  N(6)-carboxybiotinyl-L-lysyl-[protein] + acetyl-CoA = N(6)-biotinyl-L-lysyl-[protein] + malonyl-CoA [RHEA:54728]
